One subsystem of Gut microbiome atlas model msp_0239, a genome-scale metabolic model of Sutterellaceae bacterium 4NBBH2 (metagenomic species pangenome msp_0239): 3 reactions.
The model file names no subsystems; reactions are grouped by the subsystem or pathway that their identifiers have in BiGG, VMH, KEGG or MetaCyc, so a group may be only a fragment of its pathway.

reaction | equation | compartment | EC | gene rule | PMID
rxn07679 | H2O + trans-2-Enoyl-OPC8-CoA → 3-Hydroxy-OPC8-CoA | cytosol | 4.2.1.17, 4.2.1.74 | - | -
rxn07683 | H2O + trans-2-Enoyl-OPC6-CoA → 3-Hydroxy-OPC6-CoA | cytosol | 4.2.1.17, 4.2.1.74 | - | -
rxn07687 | H2O + trans-2-Enoyl-OPC4-CoA → 3-Hydroxy-OPC4-CoA | cytosol | 4.2.1.17, 4.2.1.74 | - | -

Subsystem: alpha-Linolenic acid metabolism